A KEGG organism pathway
Organism: Phaenicophaeus curvirostris (chestnut-breasted malkoha) (Eukaryotes > Animals > Birds > other Neoaves)
The steps and any description are KEGG's general ones. This genome's genes are matched to them by orthology.
Only part of this genome's gene assignments is listed here.

## Reaction sequence 1 (genes listed for only part of it)
1. Glycine + Lipoylprotein => [Protein]-S8-aminomethyldihydrolipoyllysine + CO2. Reaction R03425.
2. [Protein]-S8-aminomethyldihydrolipoyllysine + Tetrahydrofolate <=> Dihydrolipoylprotein + 5,10-Methylenetetrahydrofolate + Ammonia (R04125, EC 2.1.2.10). Catalysed by glycine cleavage system T protein (aminomethyltransferase): AMT (138725369).
3. Dihydrolipoylprotein <=> Lipoylprotein. Dihydrolipoylprotein + NAD+ <=> Lipoylprotein + NADH + H+ (R03815, EC 1.8.1.4). Catalysed by dihydrolipoyl dehydrogenase: DLD (138735050).
4. From the substrate of step 2: Glycine + Tetrahydrofolate => Ammonia + 5,10-Methylenetetrahydrofolate. Glycine + Tetrahydrofolate + NAD+ <=> 5,10-Methylenetetrahydrofolate + Ammonia + CO2 + NADH + H+ (R01221, EC 1.4.1.27). Catalysed by dihydrolipoyl dehydrogenase: DLD; glycine cleavage system T protein (aminomethyltransferase): AMT; glycine cleavage system H protein: GCSH (138726746).

## Further reactions
* Pyruvate + Thiamin diphosphate => 2-(alpha-Hydroxyethyl)thiamine diphosphate. Pyruvate + Thiamin diphosphate <=> 2-(alpha-Hydroxyethyl)thiamine diphosphate + CO2 (R00014, EC 1.2.4.1). Catalysed by pyruvate dehydrogenase E1 component subunit beta: PDHB (138725285).
* 2-(alpha-Hydroxyethyl)thiamine diphosphate + Enzyme N6-(lipoyl)lysine <=> [Dihydrolipoyllysine-residue acetyltransferase] S-acetyldihydrolipoyllysine + Thiamin diphosphate (R03270, EC 1.2.4.1). Catalysed by pyruvate dehydrogenase E1 component subunit beta: PDHB.
* [Dihydrolipoyllysine-residue acetyltransferase] S-acetyldihydrolipoyllysine => Acetyl-CoA + Enzyme N6-(dihydrolipoyl)lysine. Acetyl-CoA + Enzyme N6-(dihydrolipoyl)lysine <=> CoA + [Dihydrolipoyllysine-residue acetyltransferase] S-acetyldihydrolipoyllysine (R02569, EC 2.3.1.12). Catalysed by pyruvate dehydrogenase E2 component (dihydrolipoyllysine-residue acetyltransferase): DLAT (138730967).
* Enzyme N6-(dihydrolipoyl)lysine <=> Enzyme N6-(lipoyl)lysine. Enzyme N6-(dihydrolipoyl)lysine + NAD+ <=> Enzyme N6-(lipoyl)lysine + NADH + H+ (R07618, EC 1.8.1.4). Catalysed by dihydrolipoyl dehydrogenase: DLD.
* Links Enzyme N6-(dihydrolipoyl)lysine + 2-Methylpropanoyl-CoA and [Dihydrolipoyllysine-residue (2-methylpropanoyl)transferase] S-(2-methylpropanoyl)dihydrolipoyllysine. 2-Methylpropanoyl-CoA + Enzyme N6-(dihydrolipoyl)lysine <=> CoA + [Dihydrolipoyllysine-residue (2-methylpropanoyl)transferase] S-(2-methylpropanoyl)dihydrolipoyllysine (R02662, EC 2.3.1.168). Catalysed by 2-oxoisovalerate dehydrogenase E2 component (dihydrolipoyl transacylase): DBT (138723268).
* Links Enzyme N6-(dihydrolipoyl)lysine + (S)-2-Methylbutanoyl-CoA and [Dihydrolipoyllysine-residue (2-methylpropanoyl)transferase] S-(2-methylbutanoyl)dihydrolipoyllysine. (S)-2-Methylbutanoyl-CoA + Enzyme N6-(dihydrolipoyl)lysine <=> CoA + [Dihydrolipoyllysine-residue (2-methylpropanoyl)transferase] S-(2-methylbutanoyl)dihydrolipoyllysine (R03174, EC 2.3.1.168). Catalysed by 2-oxoisovalerate dehydrogenase E2 component (dihydrolipoyl transacylase): DBT.
* Links Enzyme N6-(dihydrolipoyl)lysine + 3-Methylbutanoyl-CoA and [Dihydrolipoyllysine-residue (2-methylpropanoyl)transferase] S-(3-methylbutanoyl)dihydrolipoyllysine. 3-Methylbutanoyl-CoA + Enzyme N6-(dihydrolipoyl)lysine <=> CoA + [Dihydrolipoyllysine-residue (2-methylpropanoyl)transferase] S-(3-methylbutanoyl)dihydrolipoyllysine (R04097, EC 2.3.1.168). Catalysed by 2-oxoisovalerate dehydrogenase E2 component (dihydrolipoyl transacylase): DBT.
* 2-Oxoglutarate + Thiamin diphosphate => 3-Carboxy-1-hydroxypropyl-ThPP. 2-Oxoglutarate + Thiamin diphosphate <=> 3-Carboxy-1-hydroxypropyl-ThPP + CO2 (R00621, EC 1.2.4.2). Catalysed by 2-oxoglutarate dehydrogenase E1 component: OGDHL (138724209), OGDH (138731567).
* 3-Carboxy-1-hydroxypropyl-ThPP + Enzyme N6-(lipoyl)lysine <=> [Dihydrolipoyllysine-residue succinyltransferase] S-succinyldihydrolipoyllysine + Thiamin diphosphate (R03316, EC 1.2.4.2). Catalysed by 2-oxoglutarate dehydrogenase E1 component: OGDHL, OGDH.
* Links Thiamin diphosphate + 3-Methyl-2-oxobutanoic acid and 2-Methyl-1-hydroxypropyl-ThPP. 3-Methyl-2-oxobutanoic acid + Thiamin diphosphate <=> 2-Methyl-1-hydroxypropyl-ThPP + CO2 (R07599, EC 1.2.4.4). Catalysed by 2-oxoisovalerate dehydrogenase E1 component subunit alpha: BCKDHA (138735299).
* Links 2-Methyl-1-hydroxypropyl-ThPP + Enzyme N6-(lipoyl)lysine and Thiamin diphosphate + [Dihydrolipoyllysine-residue (2-methylpropanoyl)transferase] S-(2-methylpropanoyl)dihydrolipoyllysine. 2-Methyl-1-hydroxypropyl-ThPP + Enzyme N6-(lipoyl)lysine <=> [Dihydrolipoyllysine-residue (2-methylpropanoyl)transferase] S-(2-methylpropanoyl)dihydrolipoyllysine + Thiamin diphosphate (R07600, EC 1.2.4.4). Catalysed by 2-oxoisovalerate dehydrogenase E1 component subunit alpha: BCKDHA.
* Links Thiamin diphosphate + 4-Methyl-2-oxopentanoate and 3-Methyl-1-hydroxybutyl-ThPP. 4-Methyl-2-oxopentanoate + Thiamin diphosphate <=> 3-Methyl-1-hydroxybutyl-ThPP + CO2 (R07601, EC 1.2.4.4). Catalysed by 2-oxoisovalerate dehydrogenase E1 component subunit alpha: BCKDHA.
* Links 3-Methyl-1-hydroxybutyl-ThPP + Enzyme N6-(lipoyl)lysine and Thiamin diphosphate + [Dihydrolipoyllysine-residue (2-methylpropanoyl)transferase] S-(3-methylbutanoyl)dihydrolipoyllysine. 3-Methyl-1-hydroxybutyl-ThPP + Enzyme N6-(lipoyl)lysine <=> [Dihydrolipoyllysine-residue (2-methylpropanoyl)transferase] S-(3-methylbutanoyl)dihydrolipoyllysine + Thiamin diphosphate (R07602, EC 1.2.4.4). Catalysed by 2-oxoisovalerate dehydrogenase E1 component subunit alpha: BCKDHA.
* Links Thiamin diphosphate + (S)-3-Methyl-2-oxopentanoic acid and 2-Methyl-1-hydroxybutyl-ThPP. (S)-3-Methyl-2-oxopentanoic acid + Thiamin diphosphate <=> 2-Methyl-1-hydroxybutyl-ThPP + CO2 (R07603, EC 1.2.4.4). Catalysed by 2-oxoisovalerate dehydrogenase E1 component subunit alpha: BCKDHA.
* Links 2-Methyl-1-hydroxybutyl-ThPP + Enzyme N6-(lipoyl)lysine and Thiamin diphosphate + [Dihydrolipoyllysine-residue (2-methylpropanoyl)transferase] S-(2-methylbutanoyl)dihydrolipoyllysine. 2-Methyl-1-hydroxybutyl-ThPP + Enzyme N6-(lipoyl)lysine <=> [Dihydrolipoyllysine-residue (2-methylpropanoyl)transferase] S-(2-methylbutanoyl)dihydrolipoyllysine + Thiamin diphosphate (R07604, EC 1.2.4.4). Catalysed by 2-oxoisovalerate dehydrogenase E1 component subunit alpha: BCKDHA.
* Thiamin diphosphate + 2-Oxoadipate => 4-Carboxy-1-hydroxybutyryl-ThPP. 2-Oxoadipate + Thiamin diphosphate <=> 4-Carboxy-1-hydroxybutyryl-ThPP + CO2 (R13166, EC 1.2.4.-). Catalysed by 2-oxoadipate dehydrogenase E1 component: DHTKD1 (138727147).
* 4-Carboxy-1-hydroxybutyryl-ThPP + Enzyme N6-(lipoyl)lysine <=> [Dihydrolipoyllysine-residue succinyltransferase] S-glutaryldihydrolipoyllysine + Thiamin diphosphate (R13167, EC 1.2.4.-). Catalysed by 2-oxoadipate dehydrogenase E1 component: DHTKD1.
* [Dihydrolipoyllysine-residue succinyltransferase] S-glutaryldihydrolipoyllysine => Enzyme N6-(dihydrolipoyl)lysine + Glutaryl-CoA. Glutaryl-CoA + Enzyme N6-(dihydrolipoyl)lysine <=> CoA + [Dihydrolipoyllysine-residue succinyltransferase] S-glutaryldihydrolipoyllysine (R02571, EC 2.3.1.61). Catalysed by 2-oxoglutarate dehydrogenase E2 component (dihydrolipoamide succinyltransferase): DLST (138721470).
* [Dihydrolipoyllysine-residue succinyltransferase] S-succinyldihydrolipoyllysine => Succinyl-CoA + Enzyme N6-(dihydrolipoyl)lysine. Succinyl-CoA + Enzyme N6-(dihydrolipoyl)lysine <=> CoA + [Dihydrolipoyllysine-residue succinyltransferase] S-succinyldihydrolipoyllysine (R02570, EC 2.3.1.61). Catalysed by 2-oxoglutarate dehydrogenase E2 component (dihydrolipoamide succinyltransferase): DLST.

This pathway is Lipoic acid metabolism - Phaenicophaeus curvirostris (chestnut-breasted malkoha).
KEGG pathway pcur00785
Class: Metabolism > Metabolism of cofactors and vitamins
